Pyridoxal phosphate biosynthesis in Neptuniibacter halophilus LMG 25378

Genome GCF_030295765.1 (Gammaproteobacteria); 5 of 8 orthologous groups present.

- PdxB, 4-phosphoerythronate dehydrogenase (COG1052; EC 1.1.1.290): QUD59_RS00995 (WP_286238970.1, 315 aa), QUD59_RS05970 (WP_286240206.1, 310 aa)
- dxs, Deoxyxylulose-5-phosphate synthase (COG1154; EC 2.2.1.7): QUD59_RS06025 (WP_286240222.1, 592 aa)
- pdxA, 4-hydroxy-L-threonine phosphate dehydrogenase PdxA (COG1995; EC 1.1.1.262): QUD59_RS04355 (WP_286239845.1, 331 aa)
- pdxJ, Pyridoxine 5'-phosphate synthase PdxJ (COG0854; EC 2.6.99.2): QUD59_RS11405 (WP_286241025.1, 256 aa), QUD59_RS13155 (WP_286237539.1, 244 aa)
- pdxH, Pyridoxine/pyridoxamine 5'-phosphate oxidase (COG0259; EC 1.4.3.5): QUD59_RS10625 (WP_286236952.1, 215 aa)
Not found in this genome: pdxK (COG2240), SNZ1 (COG0214), SNZ2 (COG0311)
